AGORA2 Enterorhabdus mucosicola DSM 19490: Thiamine metabolism
Organism: Enterorhabdus mucosicola DSM 19490
8 reactions and 7 genes.

- 5-amino-1-(5-phospho-D-ribosyl)imidazole + H2O → 4-Amino-5-hydroxymethyl-2-methylpyrimidine + glycolaldehyde + 0.5 O2 + phosphate in the cytosol. 4-amino-5-hydroxymethyl-2-methylpyrimidine synthetase, encoded by G503_RS0109855.
- 4-Amino-5-hydroxymethyl-2-methylpyrimidine + ATP → 4-Amino-2-methyl-5-phosphomethylpyrimidine + ADP + H+ in the cytosol. hydroxymethylpyrimidine kinase (ATP) (EC 2.7.1.49), encoded by G503_RS0109870.
- 4-Amino-2-methyl-5-phosphomethylpyrimidine + ATP → 2-Methyl-4-amino-5-hydroxymethylpyrimidine diphosphate + ADP in the cytosol. phosphomethylpyrimidine kinase (EC 2.7.4.7), encoded by G503_RS0109870.
- 2-Methyl-4-amino-5-hydroxymethylpyrimidine diphosphate + 4-Methyl-5-(2-phosphoethyl)-thiazole + H+ → Diphosphate + Thiamin monophosphate in the cytosol. thiamine-phosphate diphosphorylase (EC 2.5.1.3), encoded by G503_RS0109860.
- 5-amino-1-(5-phospho-D-ribosyl)imidazole + H2O + NAD+ → 4-Amino-2-methyl-5-phosphomethylpyrimidine + 2 Formate + 3 H+ + NADH in the cytosol. 4-amino-2-methyl-5-phosphomethylpyrimidine synthetase, no gene assigned.
- 4-Methyl-5-(2-hydroxyethyl)-thiazole + ATP → 4-Methyl-5-(2-phosphoethyl)-thiazole + ADP + H+ in the cytosol. hydroxyethylthiazole kinase (EC 2.7.1.50), encoded by G503_RS0104395.
- ATP + L-cysteine + 1-deoxy-D-xylulose 5-phosphate + L-tyrosine → 4-Hydroxy-benzyl alcohol + 4-Methyl-5-(2-phosphoethyl)-thiazole + L-alanine + AMP + CO2 + H2O + H+ + Diphosphate in the cytosol. thiazole phosphate synthesis, encoded by unknown genes and (G503_RS0107910 or G503_RS13125) and unknown genes.
- ATP + Thiamin → AMP + H+ + Thiamine diphosphate in the cytosol. Thiamin Pyrophosphokinase (Ec 2.7.6.2), encoded by G503_RS0109850.

Genes: G503_RS0109855, G503_RS0104395, G503_RS0109870, G503_RS0107910, G503_RS13125, G503_RS0109850, G503_RS0109860